Protein lipoylation via endogenous pathway in Arenimonas metalli CF5-1

Class: Protein modification. Proteins placed by automatic annotation (unreviewed entries).

Sub-pathway: protein N(6)-(lipoyl)lysine from octanoyl-[acyl-carrier-protein]
Step 1 of 2: lipoyl(octanoyl) transferase (EC 2.3.1.181). Genes: lipB (N787_11890, A0A091B374)
  octanoyl-[ACP] + L-lysyl-[protein] = N(6)-octanoyl-L-lysyl-[protein] + holo-[ACP] + H(+) [RHEA:17665]
Step 2 of 2: lipoyl synthase (EC 2.8.1.8). Genes: lipA (N787_11895, A0A091B093)
  [[Fe-S] cluster scaffold protein carrying a second [4Fe-4S](2+) cluster] + N(6)-octanoyl-L-lysyl-[protein] + 2 oxidized [2Fe-2S]-[ferredoxin] + 2 S-adenosyl-L-methionine + 4 H(+) = [[Fe-S] cluster scaffold protein] + N(6)-[(R)-dihydrolipoyl]-L-lysyl-[protein] + 4 Fe(3+) + 2 hydrogen sulfide + 2 5'-deoxyadenosine + 2 L-methionine + 2 reduced [2Fe-2S]-[ferredoxin] [RHEA:16585]
